Organism: Azospirillum doebereinerae. Proteins placed by automatic annotation (unreviewed entries).

Other members. Genes: acpP (EJ913_14345, A0A433J889)

Pathway: KDO(2)-lipid A biosynthesis (glycolipid biosynthesis) in Azospirillum doebereinerae.
